One subsystem of AGORA2 Paeniclostridium sordellii W3026, a genome-scale metabolic model of Paeniclostridium sordellii W3026, version 2.01: 9 reactions and 10 genes.
Reactions are grouped by the subsystem they have in other AGORA2 strains.

- ATP + Nicotinamide adenine dinucleotide → ADP + proton + Nicotinamide adenine dinucleotide phosphate in the cytoplasm. NAD Kinase (EC 2.7.1.23), encoded by Paeniclostridium_sordellii_W3026__.RAST.CDS.2456.
- dTTP + Nicotinamide adenine dinucleotide → dTDP + proton + Nicotinamide adenine dinucleotide phosphate in the cytoplasm. NAD kinase (dTTP) (EC 2.7.1.23), encoded by Paeniclostridium_sordellii_W3026__.RAST.CDS.2456.
- hydrogenphosphate + N-Ribosylnicotinamide ⇌ proton + Nicotinamide + alpha-D-Ribose 1-phosphate in the cytoplasm. Purine-Nucleoside Phosphorylase (EC 2.4.2.-, 2.4.2.1), encoded by Paeniclostridium_sordellii_W3026__.RAST.CDS.778 or Paeniclostridium_sordellii_W3026__.RAST.CDS.2285 or Paeniclostridium_sordellii_W3026__.RAST.CDS.583 or Paeniclostridium_sordellii_W3026__.RAST.CDS.2009.
- Water + Nicotinamide → Nicotinate + Ammonium in the cytoplasm. nicotinamidase (EC 3.5.1.19), encoded by Paeniclostridium_sordellii_W3026__.RAST.CDS.2930.
- proton + Nicotinate + 5-Phospho-alpha-D-ribose 1-diphosphate → Nicotinate D-ribonucleotide + Diphosphate in the cytoplasm. NAPRTase (EC 2.4.2.11), encoded by Paeniclostridium_sordellii_W3026__.RAST.CDS.117.
- ATP + proton + Nicotinate D-ribonucleotide → Deamino-NAD+ + Diphosphate in the cytoplasm. Nicotinate-Nucleotide Adenylyltransferase (EC 2.7.7.1, 2.7.7.18), encoded by Paeniclostridium_sordellii_W3026__.RAST.CDS.2525.
- ATP + Deamino-NAD+ + Ammonium → AMP + proton + Nicotinamide adenine dinucleotide + Diphosphate in the cytoplasm. NAD synthase (nh3) (EC 6.3.1.5, 6.3.5.1), encoded by Paeniclostridium_sordellii_W3026__.RAST.CDS.3137.
- 5,6-Dimethylbenzimidazole + Nicotinate D-ribonucleotide → N1-(5-Phospho-alpha-D-ribosyl)-5,6-dimethylbenzimidazole + proton + Nicotinate in the cytoplasm. Nicotinate-nucleotide dimethylbenzimidazole phosphoribosyltransferase (EC 2.4.2.21), encoded by Paeniclostridium_sordellii_W3026__.RAST.CDS.1302.
- proton + Nicotinate + alpha-D-Ribose 1-phosphate ⇌ Nicotinate D-ribonucleoside + hydrogenphosphate in the cytoplasm. nucleotide phosphatase (EC 2.4.2.1), encoded by Paeniclostridium_sordellii_W3026__.RAST.CDS.2009 or Paeniclostridium_sordellii_W3026__.RAST.CDS.778 or Paeniclostridium_sordellii_W3026__.RAST.CDS.2285 or Paeniclostridium_sordellii_W3026__.RAST.CDS.583.

Subsystem: NAD metabolism